# Streptomycin biosynthesis - Actinomadura sp. WMMB 499
KEGG pathway actw00521
Organism: Actinomadura sp. WMMB 499 (Prokaryotes > Bacteria > Actinomycetota > Actinomadura)
The steps and any description are KEGG's general ones. This genome's genes are matched to them by orthology.
Class: Metabolism > Biosynthesis of other secondary metabolites

[dTDP-L-Rha biosynthesis, Glc-1P => dTDP-L-Rha (module M00793, partly present)]
1. D-Glucose 1-phosphate => dTDP-glucose. dTTP + D-Glucose 1-phosphate <=> Diphosphate + dTDP-glucose (R02328, EC 2.7.7.24). Catalysed by glucose-1-phosphate thymidylyltransferase: F7P10_19330, rfbA (F7P10_30170).
2. dTDP-glucose => dTDP-4-oxo-6-deoxy-D-glucose. dTDP-glucose <=> dTDP-4-oxo-6-deoxy-D-glucose + H2O (R06513, EC 4.2.1.46). Catalysed by dTDP-glucose 4,6-dehydratase: rfbB (F7P10_19400), rfbB (F7P10_30420).
3. dTDP-4-oxo-6-deoxy-D-glucose => dTDP-4-dehydro-beta-L-rhamnose. Reaction R06514. No gene is listed for this step.
4. dTDP-4-dehydro-beta-L-rhamnose => dTDP-L-rhamnose. Reaction R02777. No gene is listed for this step.

[Further reactions]
* D-Glucose 6-phosphate <=> 1D-myo-Inositol 3-phosphate (R07324, EC 5.5.1.4). Catalysed by myo-inositol-1-phosphate synthase: F7P10_20685.
* 1D-myo-Inositol 3-phosphate => myo-Inositol. 1D-myo-Inositol 3-phosphate + H2O <=> myo-Inositol + Orthophosphate (R01187, EC 3.1.3.25). Catalysed by myo-inositol-1(or 4)-monophosphatase: F7P10_06705.
* D-Glucose => D-Glucose 6-phosphate. ATP + D-Glucose <=> ADP + D-Glucose 6-phosphate (R00299, EC 2.7.1.2). Catalysed by glucokinase: glk (F7P10_06090); glucokinase: F7P10_30160, F7P10_36405.
